Oxidative phosphorylation - Paenibacillus larvae
KEGG pathway plv00190
Organism: Paenibacillus larvae (Prokaryotes > Bacteria > Bacilli > Paenibacillus)
Genes are placed on KEGG's reference pathway by orthology. The organism may not use every step.
Class: Metabolism > Energy metabolism

## Reactions
* Ubiquinone + NADH + H+ => Ubiquinol + NAD+. Ubiquinone + NADH + H+ + 4 H+ <=> Ubiquinol + NAD+ + 4 H+ (R11945, EC 7.1.1.2). Catalysed by NADH-quinone oxidoreductase subunit A: nuoA (ERIC2_c00560); NADH-quinone oxidoreductase subunit B: nuoB (ERIC2_c00570); NADH-quinone oxidoreductase subunit C: nuoC (ERIC2_c00580).

## Modules complete in this genome
* Cytochrome bc1 complex respiratory unit (M00151)
* Cytochrome c oxidase, prokaryotes (M00155)
* Cytochrome aa3-600 menaquinol oxidase (M00416)
* F-type ATPase, prokaryotes and chloroplasts (M00157)
